A KEGG organism pathway
Organism: Pezoporus occidentalis (night parrot) (Eukaryotes > Animals > Birds > Psittaciformes)
Genes are placed on KEGG's reference pathway by orthology. The organism may not use every step.
Only part of this genome's gene assignments is listed here.

## Reaction sequence 1 (genes listed for only part of it)
(1) [Protein]-L-serine => (Xyl)1 (Ser)1. UDP-D-xylose + [Protein]-L-serine <=> UDP + G00154 (R05925, EC 2.4.2.26). Catalysed by protein xylosyltransferase: XYLT1 (134172149), XYLT2 (134174682).
(2) (Xyl)1 (Ser)1 => (Gal)1 (Xyl)1 (Ser)1. UDP-D-galactose + G00154 <=> UDP + G00155 (R05926, EC 2.4.1.133). Catalysed by xylosylprotein 4-beta-galactosyltransferase: B4GALT7 (134158045).
(3) (Gal)1 (Xyl)1 (Ser)1 => (Gal)2 (Xyl)1 (Ser)1. Reaction R05927.
(4) (Gal)2 (Xyl)1 (Ser)1 => (Gal)2 (GlcA)1 (Xyl)1 (Ser)1. Reaction R05928.

## Further reactions
  (Gal)2 (GlcA)1 (GlcNAc)1 (Xyl)1 (Ser)1 => (Gal)2 (GlcA)2 (GlcNAc)1 (Xyl)1 (Ser)1. UDP-D-glucuronate + G00162 <=> UDP + G00163 (R05935, EC 2.4.1.225). Catalysed by glucuronyl/N-acetylglucosaminyl transferase EXT1: EXT1 (134167936), EXTL1 (134172410); glucuronyl/N-acetylglucosaminyl transferase EXT2: EXT2 (134172632).
  G00164 + UDP-D-glucuronate <=> G00165 + UDP (R10138, EC 2.4.1.225). Catalysed by glucuronyl/N-acetylglucosaminyl transferase EXT1: EXT1, EXTL1; glucuronyl/N-acetylglucosaminyl transferase EXT2: EXT2.
  G00165 + UDP-N-acetyl-D-glucosamine <=> G13062 + UDP (R10139, EC 2.4.1.224). Catalysed by glucuronyl/N-acetylglucosaminyl transferase EXT1: EXT1, EXTL1; glucuronyl/N-acetylglucosaminyl transferase EXT2: EXT2.

## Other genes on the map
  GLCE (134155010): heparosan-N-sulfate-glucuronate 5-epimerase [K01793; EC 5.1.3.17]
  134161233: heparan sulfate N-deacetylase/N-sulfotransferase NDST3 [K02578; EC 3.5.1.-, 2.8.2.8]
  HS3ST3A1 (134174592): [heparan sulfate]-glucosamine 3-sulfotransferase 3 [K07809; EC 2.8.2.30]
  134174668: [heparan sulfate]-glucosamine 3-sulfotransferase 3 [K07809; EC 2.8.2.30]

The pathway described above: Glycosaminoglycan biosynthesis - heparan sulfate / heparin - Pezoporus occidentalis (night parrot)
KEGG pathway pocc00534
Class: Metabolism > Glycan biosynthesis and metabolism

Heparan sulfate (HS) and heparin (Hep) are glycosaminoglycans with repeating disaccharide units that consist of alternating residues of alpha-D-glucosamine (GlcN) and uronic acid, the latter being either beta-D-glucuronic acid (GlcA) or alpha-L-iduronic acid (IdoA). In these sugar residues, sulfation modification may be performed at various positions. Structural studies show that Hep possesses a higher degree of sulfation than HS. The biosynthesis of HS/Hep occurs with the addition of the first GlcNAc residue by EXTL3 glycosyltransferase after completion of tetrasaccharide linkage region attached to serine residue of a core protein. The chain polymeraization is then catalyzed by EXT1 and EXT2 transferases. As the chain polymerizes, HS/Hep undergoes a series of modification reactions including N-deacetylation, N-sulfation, epimerization, and subsequently O-sulfation. As final products of biosynthesis, HS is present in the form of hepran sulfate proteoglycan (HSPG) whereas Hep exists as a sugar chain without a core protein. The proteoglycan families with HS, as well as CS (chondroitin sulfate), DS (dermatan sulfate), and KS (keratan sulfate), are composed of two main types depending on the subcellular locations: cell membrane and extracellular matrix. HS/Hep has been shown to bind to a variety of molecules, such as growth factors, chemokines, morphogens, and extracellular matrix components.

## Modules complete in this genome
  Glycosaminoglycan biosynthesis, heparan sulfate backbone (M00059)
